# Protein homeostasis > ubiquitin-proteasome system > ubiquitin-fold protein conjugation > ubiquitin conjugation (ubiquitylation) > ubiquitin-ligase E3 activities > RING-domain E3 ligase activities > E3 ubiquitin ligase (BRG)

Organism: Secale cereale
Source: MapMan bin assignment (PLAZA 5.0)

Genes assigned to this bin (2):
- GWHGASIY018056
- GWHGASIY040990

Identifier: 19.2.2.1.4.3.11
Parent bin: Protein homeostasis > ubiquitin-proteasome system > ubiquitin-fold protein conjugation > ubiquitin conjugation (ubiquitylation) > ubiquitin-ligase E3 activities > RING-domain E3 ligase activities
